A KEGG organism pathway
Organism: Mycobacterium florentinum (Prokaryotes > Bacteria > Actinomycetota > Mycobacterium)
Derived from the reference map by orthology, which does not show that the pathway is active here.

Reactions
* 1D-myo-Inositol 3-phosphate => myo-Inositol. 1D-myo-Inositol 3-phosphate + H2O <=> myo-Inositol + Orthophosphate (R01187, EC 3.1.3.25). Catalysed by myo-inositol-1(or 4)-monophosphatase: impA (MFLOJ_09930), suhB (MFLOJ_14170).
* Inositol 1-phosphate => myo-Inositol. Inositol 1-phosphate + H2O <=> myo-Inositol + Orthophosphate (R01185, EC 3.1.3.25). Catalysed by myo-inositol-1(or 4)-monophosphatase: impA, suhB.
* 3-Oxopropanoate => Acetyl-CoA. 3-Oxopropanoate + CoA + NAD+ <=> Acetyl-CoA + CO2 + NADH + H+ (R00705, EC 1.2.1.18, 1.2.1.27). Catalysed by malonate-semialdehyde dehydrogenase (acetylating) / methylmalonate-semialdehyde dehydrogenase: mmsA (MFLOJ_25090).
* 3-Oxopropanoate => Acetyl-CoA. 3-Oxopropanoate + CoA + NADP+ <=> Acetyl-CoA + CO2 + NADPH + H+ (R00706, EC 1.2.1.18). Catalysed by malonate-semialdehyde dehydrogenase (acetylating) / methylmalonate-semialdehyde dehydrogenase: mmsA.
* Glycerone phosphate => D-Glyceraldehyde 3-phosphate. D-Glyceraldehyde 3-phosphate <=> Glycerone phosphate (R01015, EC 5.3.1.1). Catalysed by triosephosphate isomerase (TIM): tpiA (MFLOJ_11480).
* 1D-myo-Inositol 3-phosphate => 1-Phosphatidyl-1D-myo-inositol 3-phosphate. 1D-myo-Inositol 3-phosphate + CDP-diacylglycerol <=> 1-Phosphatidyl-1D-myo-inositol 3-phosphate + CMP (R13328, EC 2.7.8.-). Catalysed by phosphatidylinositol phosphate synthase: pgsA1 (MFLOJ_13120).
* myo-Inositol 4-phosphate => myo-Inositol. myo-Inositol 4-phosphate + H2O <=> myo-Inositol + Orthophosphate (R01186, EC 3.1.3.25). Catalysed by myo-inositol-1(or 4)-monophosphatase: impA, suhB.
* D-Glucose 6-phosphate <=> 1D-myo-Inositol 3-phosphate (R07324, EC 5.5.1.4). Catalysed by myo-inositol-1-phosphate synthase: MFLOJ_34740.

Other genes on the map
* sapM (MFLOJ_22660): acid phosphatase [K21302; EC 3.1.3.64]

The pathway described above: Inositol phosphate metabolism - Mycobacterium florentinum
KEGG pathway mfj00562
Class: Metabolism > Carbohydrate metabolism
